Organism: Bordetella avium 197N. Proteins placed by automatic annotation (unreviewed entries).

Sub-pathway: sn-glycerol 3-phosphate from glycerol
Step 1 of 1: glycerol kinase (EC 2.7.1.30). Genes: glpK (BAV3052, Q2KUJ8)
  glycerol + ATP = sn-glycerol 3-phosphate + ADP + H(+) [RHEA:21644]

Pathway: glycerol degradation via glycerol kinase pathway (polyol metabolism) in Bordetella avium 197N.
